Organism: Ammonifex thiophilus. Proteins placed by automatic annotation (unreviewed entries).

Sub-pathway: L-methionine from S-methyl-5-thio-alpha-D-ribose 1-phosphate
Step 1 of 6: S-methyl-5-thioribose-1-phosphate isomerase (EC 5.3.1.23). Genes: mtnA (DXX99_04725, A0A3D8P674)
  5-(methylsulfanyl)-alpha-D-ribose 1-phosphate = 5-(methylsulfanyl)-D-ribulose 1-phosphate [RHEA:19989]

Pathway: L-methionine biosynthesis via salvage pathway (amino-acid biosynthesis) in Ammonifex thiophilus.
